Porphyrin metabolism - Methanobacterium alkalithermotolerans
KEGG pathway meme00860
Organism: Methanobacterium alkalithermotolerans (Prokaryotes > Archaea > Methanobacteriota > Methanobacterium)
Projected from a reference pathway through KEGG orthologs, so not all of it need apply to this organism.
Class: Metabolism > Metabolism of cofactors and vitamins

Porphyrins are a group of chemical compounds with the backbone ring structure consisting of four linked pyrrole units. Metal complexes of porphyrins, as well as those of corrinoids with the one-carbon shorter ring structure, play important biological roles. They include iron-containing heme, magnesium-containing chlorophyll, nickel-containing coenzyme F430 and cobalt-containing cobamide (such as vitamin B12 coenzyme) as shown in this map.

Cobalamin biosynthesis, anaerobic, uroporphyrinogen III => sirohydrochlorin => cobyrinate a,c-diamide (module M00924, complete in this genome)
Step 1: Uroporphyrinogen III => Precorrin 2. 2 S-Adenosyl-L-methionine + Uroporphyrinogen III <=> 2 S-Adenosyl-L-homocysteine + Precorrin 2 (R03194, EC 2.1.1.107). Catalysed by uroporphyrin-III C-methyltransferase: cobA (HYG87_10220).
Step 2: Precorrin 2 => Sirohydrochlorin. Precorrin 2 + NAD+ <=> Sirohydrochlorin + NADH + H+ (R03947, EC 1.3.1.76). Catalysed by precorrin-2 dehydrogenase: HYG87_04440.
Step 3: Sirohydrochlorin => Cobalt-sirohydrochlorin. Sirohydrochlorin + Cobalt ion <=> Cobalt-sirohydrochlorin + 2 H+ (R05807, EC 4.99.1.3). Catalysed by sirohydrochlorin cobalto/nickelchelatase: cfbA (HYG87_06215).
Step 4: Cobalt-sirohydrochlorin => Cobalt-factor III. Cobalt-sirohydrochlorin + S-Adenosyl-L-methionine <=> Cobalt-factor III + S-Adenosyl-L-homocysteine (R05808, EC 2.1.1.151). Catalysed by precorrin-2/cobalt-factor-2 C20-methyltransferase: cobI (HYG87_05980).
Step 5: Cobalt-factor III => Cobalt-precorrin 4. S-Adenosyl-L-methionine + Cobalt-factor III + Reduced acceptor <=> S-Adenosyl-L-homocysteine + Cobalt-precorrin 4 + Acceptor (R11580, EC 2.1.1.272). Catalysed by precorrin-3B C17-methyltransferase / cobalt-factor III methyltransferase: cobJ (HYG87_06245).
Step 6: Cobalt-precorrin 4 => Cobalt-precorrin 5A. Cobalt-precorrin 4 + S-Adenosyl-L-methionine <=> Cobalt-precorrin 5A + S-Adenosyl-L-homocysteine (R05810, EC 2.1.1.271). Catalysed by precorrin-4/cobalt-precorrin-4 C11-methyltransferase: cobM (HYG87_09725).
Step 7: Cobalt-precorrin 5A => Cobalt-precorrin 5B. Cobalt-precorrin 5A + H2O <=> Cobalt-precorrin 5B + Acetaldehyde (R07772, EC 3.7.1.12). Catalysed by cobalt-precorrin 5A hydrolase: HYG87_06270.
Step 8: Cobalt-precorrin 5B => Cobalt-precorrin 6. Cobalt-precorrin 5B + S-Adenosyl-L-methionine <=> Cobalt-precorrin 6 + S-Adenosyl-L-homocysteine (R07773, EC 2.1.1.195). Catalysed by cobalt-precorrin-5B (C1)-methyltransferase: cbiD (HYG87_03365).
Step 9: Cobalt-precorrin 6 => Cobalt-dihydro-precorrin 6. Cobalt-precorrin 6 + NADH + H+ <=> Cobalt-dihydro-precorrin 6 + NAD+ (R05812, EC 1.3.1.106). Catalysed by precorrin-6A/cobalt-precorrin-6A reductase: cobK (HYG87_04080).
Step 10: Cobalt-dihydro-precorrin 6 => Cobalt-precorrin 7. Cobalt-dihydro-precorrin 6 + S-Adenosyl-L-methionine <=> Cobalt-precorrin 7 + S-Adenosyl-L-homocysteine + CO2 (R07774, EC 2.1.1.196). Catalysed by cobalt-precorrin-6B (C15)-methyltransferase: cbiT (HYG87_10330).
Step 11: Cobalt-precorrin 7 => Cobalt-precorrin 8. Cobalt-precorrin 7 + S-Adenosyl-L-methionine <=> Cobalt-precorrin 8 + S-Adenosyl-L-homocysteine (R07775, EC 2.1.1.289). Catalysed by cobalt-precorrin-7 (C5)-methyltransferase: HYG87_06865.
Step 12: Cobalt-precorrin 8 <=> Cobyrinate (R05814, EC 5.4.99.60). Catalysed by precorrin-8X/cobalt-precorrin-8 methylmutase: HYG87_09905.
Step 13: Cobyrinate => Cob(II)yrinate a,c diamide. Cobyrinate + 2 L-Glutamine + 2 ATP + 2 H2O <=> Cob(II)yrinate a,c diamide + 2 L-Glutamate + 2 ADP + 2 Orthophosphate (R05815, EC 6.3.5.11). Catalysed by cobyrinic acid a,c-diamide synthase: cfbB (HYG87_06495).

Cobalamin biosynthesis, aerobic, uroporphyrinogen III => precorrin 2 => cobyrinate a,c-diamide (module M00925, partly present)
Step 1: Uroporphyrinogen III => Precorrin 2. Reaction R03194 (cobA), as in step 1 of module M00924.
Step 2: Precorrin 2 => Precorrin 3A. S-Adenosyl-L-methionine + Precorrin 2 <=> S-Adenosyl-L-homocysteine + Precorrin 3A + H+ (R03948, EC 2.1.1.130). Catalysed by precorrin-2/cobalt-factor-2 C20-methyltransferase: cobI.
Step 3: Precorrin 3A => Precorrin 3B. Reaction R05217. No gene is listed for this step.
Step 4: Precorrin 3B => Precorrin 4. S-Adenosyl-L-methionine + Precorrin 3B <=> S-Adenosyl-L-homocysteine + Precorrin 4 (R05180, EC 2.1.1.131). Catalysed by precorrin-3B C17-methyltransferase / cobalt-factor III methyltransferase: cobJ.
Step 5: Precorrin 4 => Precorrin 5. S-Adenosyl-L-methionine + Precorrin 4 <=> S-Adenosyl-L-homocysteine + Precorrin 5 (R05181, EC 2.1.1.133). Catalysed by precorrin-4/cobalt-precorrin-4 C11-methyltransferase: cobM.
Step 6: Precorrin 5 => Precorrin 6X. Reaction R05219. No gene is listed for this step.
Step 7: Precorrin 6X => Precorrin 6Y. Precorrin 6Y + NADP+ <=> Precorrin 6X + NADPH + H+ (R05150, EC 1.3.1.54). Catalysed by precorrin-6A/cobalt-precorrin-6A reductase: cobK.
Step 8: Precorrin 6Y => Precorrin 8X. Reaction R05149. No gene is listed for this step.
Step 9: Precorrin 8X <=> Hydrogenobyrinate (R05177, EC 5.4.99.61). Catalysed by precorrin-8X/cobalt-precorrin-8 methylmutase: HYG87_09905.
Step 10: Hydrogenobyrinate => Hydrogenobyrinate a,c diamide. Hydrogenobyrinate + 2 L-Glutamine + 2 ATP + 2 H2O <=> Hydrogenobyrinate a,c diamide + 2 Orthophosphate + 2 L-Glutamate + 2 ADP (R05224, EC 6.3.5.9). Catalysed by cobyrinic acid a,c-diamide synthase: cfbB.
Step 11: Hydrogenobyrinate a,c diamide => Cob(II)yrinate a,c diamide. Hydrogenobyrinate a,c diamide + Cobalt ion + ATP + H2O <=> Cob(II)yrinate a,c diamide + Orthophosphate + ADP + H+ (R05227, EC 6.6.1.2). Catalysed by cobaltochelatase CobN: bchH (HYG87_01100), HYG87_02570, HYG87_06535.

Heme biosynthesis, plants and bacteria, glutamate => heme (module M00121, partly present)
Step 1: L-Glutamate => L-Glutamyl-tRNA(Glu). tRNA(Glu) + L-Glutamate + ATP <=> L-Glutamyl-tRNA(Glu) + Diphosphate + AMP (R05578, EC 6.1.1.17). Catalysed by glutamyl-tRNA synthetase: HYG87_09380.
Step 2: L-Glutamyl-tRNA(Glu) => (S)-4-Amino-5-oxopentanoate. L-Glutamyl-tRNA(Glu) + NADPH + H+ <=> (S)-4-Amino-5-oxopentanoate + tRNA(Glu) + NADP+ (R04109, EC 1.2.1.70). Catalysed by glutamyl-tRNA reductase: HYG87_04445.
Step 3: (S)-4-Amino-5-oxopentanoate => 5-Aminolevulinate. 5-Aminolevulinate <=> (S)-4-Amino-5-oxopentanoate (R02272, EC 5.4.3.8). Catalysed by glutamate-1-semialdehyde 2,1-aminomutase: hemL (HYG87_09900).
Step 4: 5-Aminolevulinate => Porphobilinogen. 2 5-Aminolevulinate <=> Porphobilinogen + 2 H2O (R00036, EC 4.2.1.24). Catalysed by porphobilinogen synthase: hemB (HYG87_03020).
Step 5: Porphobilinogen => Hydroxymethylbilane. 4 Porphobilinogen + H2O <=> Hydroxymethylbilane + 4 Ammonia (R00084, EC 2.5.1.61). Catalysed by hydroxymethylbilane synthase: hemC (HYG87_03665).
Step 6: Hydroxymethylbilane => Uroporphyrinogen III. Hydroxymethylbilane <=> Uroporphyrinogen III + H2O (R03165, EC 4.2.1.75). Catalysed by uroporphyrinogen-III synthase: HYG87_10225.
Step 7: Uroporphyrinogen III => Coproporphyrinogen III. Reaction R03197. No gene is listed for this step.
Step 8: Coproporphyrinogen III => Protoporphyrinogen IX. Reaction R03220 or R06895. No gene is listed for this step.
Step 9: Protoporphyrinogen IX => Protoporphyrin. Protoporphyrinogen IX + 3 Quinone <=> Protoporphyrin + 3 Hydroquinone (R09489, EC 1.3.5.3). Catalysed by menaquinone-dependent protoporphyrinogen oxidase: HYG87_08280.
Step 10: Protoporphyrin => Heme. Reaction R00310. No gene is listed for this step.

Coenzyme F430 biosynthesis, sirohydrochlorin => coenzyme F430 (module M00836, partly present)
Step 1: Sirohydrochlorin => Nickel-sirohydrochlorin. Sirohydrochlorin + Nickel(2+) <=> Nickel-sirohydrochlorin + 2 H+ (R11626, EC 4.99.1.11). Catalysed by sirohydrochlorin cobalto/nickelchelatase: cfbA.
Step 2: Nickel-sirohydrochlorin => Nickel-sirohydrochlorin a,c-diamide. Reaction R11627. No gene is listed for this step.
Step 3: Nickel-sirohydrochlorin a,c-diamide => 15,17(3)-Seco-F430-17(3)-acid. ATP + Nickel-sirohydrochlorin a,c-diamide + 3 Reduced acceptor + H2O <=> ADP + Orthophosphate + 15,17(3)-Seco-F430-17(3)-acid + 3 Acceptor (R11628, EC 6.3.3.7). Catalysed by Ni-sirohydrochlorin a,c-diamide reductive cyclase subunit CfbC: cfbC (HYG87_02415); Ni-sirohydrochlorin a,c-diamide reductive cyclase subunit CfbD: cfbD (HYG87_06895).
Step 4: 15,17(3)-Seco-F430-17(3)-acid => Coenzyme F430. 15,17(3)-Seco-F430-17(3)-acid + ATP <=> Coenzyme F430 + ADP + Orthophosphate (R11629, EC 6.4.1.9). Catalysed by coenzyme F430 synthetase: cfbE (HYG87_03660).

Further reactions
- Adenosyl cobyrinate a,c diamide => Adenosyl cobyrinate hexaamide. Adenosyl cobyrinate a,c diamide + 4 L-Glutamine + 4 ATP + 4 H2O <=> Adenosyl cobyrinate hexaamide + 4 L-Glutamate + 4 Orthophosphate + 4 ADP (R05225, EC 6.3.5.10). Catalysed by adenosylcobyric acid synthase: cobQ (HYG87_03255).
- Adenosyl cobyrinate hexaamide => Adenosyl cobinamide. ATP + Adenosyl cobyrinate hexaamide + (R)-1-Aminopropan-2-ol <=> ADP + Orthophosphate + Adenosyl cobinamide (R07302, EC 6.3.1.10). Catalysed by adenosylcobinamide-phosphate synthase: HYG87_06275.
- Adenosyl cobyrinate hexaamide => Adenosyl cobinamide phosphate. Adenosyl cobyrinate hexaamide + D-1-Aminopropan-2-ol O-phosphate + ATP <=> Adenosyl cobinamide phosphate + ADP + Orthophosphate (R06529, EC 6.3.1.10). Catalysed by adenosylcobinamide-phosphate synthase: HYG87_06275.
- Adenosyl cobinamide phosphate => Adenosine-GDP-cobinamide. Adenosyl cobinamide phosphate + GTP <=> Adenosine-GDP-cobinamide + Diphosphate (R05222, EC 2.7.7.62). Catalysed by adenosylcobinamide-phosphate guanylyltransferase: HYG87_04915.
- Adenosine-GDP-cobinamide + alpha-Ribazole => Cobamide coenzyme. Cobamide coenzyme + GMP <=> Adenosine-GDP-cobinamide + alpha-Ribazole (R05223, EC 2.7.8.26). Catalysed by adenosylcobinamide-GDP ribazoletransferase: cobS (HYG87_04750).
- Protoporphyrin => Magnesium protoporphyrin. ATP + Protoporphyrin + Magnesium cation + H2O <=> ADP + Orthophosphate + Magnesium protoporphyrin + 2 H+ (R03877, EC 6.6.1.1). Catalysed by magnesium chelatase subunit D: HYG87_01120; magnesium chelatase subunit I: HYG87_00340.
- Fe2+ => Fe3+. Oxygen + 4 Fe2+ + 4 H+ <=> 4 Fe3+ + 2 H2O (R00078, EC 1.16.3.1). Catalysed by bacterioferritin: HYG87_08610.

Modules complete in this genome
- Cobalamin biosynthesis, anaerobic, uroporphyrinogen III => sirohydrochlorin => cobyrinate a,c-diamide (M00924)
